A KEGG organism pathway
Organism: Streptococcus lactarius (Prokaryotes > Bacteria > Bacilli > Streptococcus)
Projected from a reference pathway through KEGG orthologs, so not all of it need apply to this organism.

[Reaction sequence 1]
1) Acetyl-[acyl-carrier protein] + Malonyl-[acyl-carrier protein] => Acetoacetyl-[acp]. Acetyl-[acyl-carrier protein] + Malonyl-[acyl-carrier protein] <=> Acetoacetyl-[acp] + CO2 + Acyl-carrier protein (R04355, EC 2.3.1.179). Catalysed by 3-oxoacyl-[acyl-carrier-protein] synthase II: fabF (J4854_02320).
2) Acetoacetyl-[acp] <=> (3R)-3-Hydroxybutanoyl-[acyl-carrier protein]. (3R)-3-Hydroxybutanoyl-[acyl-carrier protein] + NADP+ <=> Acetoacetyl-[acp] + NADPH + H+ (R04533, EC 1.1.1.100). Catalysed by 3-oxoacyl-[acyl-carrier protein] reductase: fabG (J4854_02315), J4854_03405.
3) (3R)-3-Hydroxybutanoyl-[acyl-carrier protein] <=> But-2-enoyl-[acyl-carrier protein]. (3R)-3-Hydroxybutanoyl-[acyl-carrier protein] <=> But-2-enoyl-[acyl-carrier protein] + H2O (R04428, EC 4.2.1.59). Catalysed by 3-hydroxyacyl-[acyl-carrier-protein] dehydratase: fabZ (J4854_02330).
4) But-2-enoyl-[acyl-carrier protein] <=> Butyryl-[acp]. Butyryl-[acp] + NAD+ <=> But-2-enoyl-[acyl-carrier protein] + NADH + H+ (R04429, EC 1.3.1.9). Catalysed by enoyl-[acyl-carrier protein] reductase II: fabK (J4854_02305).
5) Butyryl-[acp] + Malonyl-[acyl-carrier protein] => 3-Oxohexanoyl-[acp]. Butyryl-[acp] + Malonyl-[acyl-carrier protein] <=> 3-Oxohexanoyl-[acp] + CO2 + Acyl-carrier protein (R04952, EC 2.3.1.179). Catalysed by 3-oxoacyl-[acyl-carrier-protein] synthase II: fabF.
6) 3-Oxohexanoyl-[acp] <=> (3R)-3-Hydroxyhexanoyl-[acyl-carrier protein]. (3R)-3-Hydroxyhexanoyl-[acyl-carrier protein] + NADP+ <=> 3-Oxohexanoyl-[acp] + NADPH + H+ (R04953, EC 1.1.1.100). Catalysed by 3-oxoacyl-[acyl-carrier protein] reductase: fabG, J4854_03405.
7) (3R)-3-Hydroxyhexanoyl-[acyl-carrier protein] <=> trans-Hex-2-enoyl-[acp]. (3R)-3-Hydroxyhexanoyl-[acyl-carrier protein] <=> trans-Hex-2-enoyl-[acp] + H2O (R04954, EC 4.2.1.59). Catalysed by 3-hydroxyacyl-[acyl-carrier-protein] dehydratase: fabZ.
8) trans-Hex-2-enoyl-[acp] <=> Hexanoyl-[acp]. Hexanoyl-[acp] + NAD+ <=> trans-Hex-2-enoyl-[acp] + NADH + H+ (R04955, EC 1.3.1.9). Catalysed by enoyl-[acyl-carrier protein] reductase II: fabK.
9) Hexanoyl-[acp] + Malonyl-[acyl-carrier protein] => 3-Oxooctanoyl-[acp]. Hexanoyl-[acp] + Malonyl-[acyl-carrier protein] <=> 3-Oxooctanoyl-[acp] + CO2 + Acyl-carrier protein (R04957, EC 2.3.1.179). Catalysed by 3-oxoacyl-[acyl-carrier-protein] synthase II: fabF.
10) 3-Oxooctanoyl-[acp] <=> (3R)-3-Hydroxyoctanoyl-[acyl-carrier protein]. (3R)-3-Hydroxyoctanoyl-[acyl-carrier protein] + NADP+ <=> 3-Oxooctanoyl-[acp] + NADPH + H+ (R04536, EC 1.1.1.100). Catalysed by 3-oxoacyl-[acyl-carrier protein] reductase: fabG, J4854_03405.
11) (3R)-3-Hydroxyoctanoyl-[acyl-carrier protein] <=> trans-Oct-2-enoyl-[acp]. (3R)-3-Hydroxyoctanoyl-[acyl-carrier protein] <=> trans-Oct-2-enoyl-[acp] + H2O (R04537, EC 4.2.1.59). Catalysed by 3-hydroxyacyl-[acyl-carrier-protein] dehydratase: fabZ.
12) trans-Oct-2-enoyl-[acp] <=> Octanoyl-[acp]. Octanoyl-[acp] + NAD+ <=> trans-Oct-2-enoyl-[acp] + NADH + H+ (R04958, EC 1.3.1.9). Catalysed by enoyl-[acyl-carrier protein] reductase II: fabK.
13) Octanoyl-[acp] + Malonyl-[acyl-carrier protein] => 3-Oxodecanoyl-[acp]. Octanoyl-[acp] + Malonyl-[acyl-carrier protein] <=> 3-Oxodecanoyl-[acp] + CO2 + Acyl-carrier protein (R04960, EC 2.3.1.179). Catalysed by 3-oxoacyl-[acyl-carrier-protein] synthase II: fabF.
14) 3-Oxodecanoyl-[acp] <=> (3R)-3-Hydroxydecanoyl-[acyl-carrier protein]. (3R)-3-Hydroxydecanoyl-[acyl-carrier protein] + NADP+ <=> 3-Oxodecanoyl-[acp] + NADPH (R04534, EC 1.1.1.100). Catalysed by 3-oxoacyl-[acyl-carrier protein] reductase: fabG, J4854_03405.
15) (3R)-3-Hydroxydecanoyl-[acyl-carrier protein] <=> trans-Dec-2-enoyl-[acp]. (3R)-3-Hydroxydecanoyl-[acyl-carrier protein] <=> trans-Dec-2-enoyl-[acp] + H2O (R04535, EC 4.2.1.59). Catalysed by 3-hydroxyacyl-[acyl-carrier-protein] dehydratase: fabZ.
16) trans-Dec-2-enoyl-[acp] <=> Decanoyl-[acp]. Decanoyl-[acp] + NAD+ <=> trans-Dec-2-enoyl-[acp] + NADH + H+ (R04961, EC 1.3.1.9). Catalysed by enoyl-[acyl-carrier protein] reductase II: fabK.
17) Decanoyl-[acp] + Malonyl-[acyl-carrier protein] => 3-Oxododecanoyl-[acp]. Decanoyl-[acp] + Malonyl-[acyl-carrier protein] <=> 3-Oxododecanoyl-[acp] + CO2 + Acyl-carrier protein (R04963, EC 2.3.1.179). Catalysed by 3-oxoacyl-[acyl-carrier-protein] synthase II: fabF.
18) 3-Oxododecanoyl-[acp] <=> (3R)-3-Hydroxydodecanoyl-[acyl-carrier protein]. (3R)-3-Hydroxydodecanoyl-[acyl-carrier protein] + NADP+ <=> 3-Oxododecanoyl-[acp] + NADPH + H+ (R04964, EC 1.1.1.100). Catalysed by 3-oxoacyl-[acyl-carrier protein] reductase: fabG, J4854_03405.
19) (3R)-3-Hydroxydodecanoyl-[acyl-carrier protein] <=> trans-Dodec-2-enoyl-[acp]. (3R)-3-Hydroxydodecanoyl-[acyl-carrier protein] <=> trans-Dodec-2-enoyl-[acp] + H2O (R04965, EC 4.2.1.59). Catalysed by 3-hydroxyacyl-[acyl-carrier-protein] dehydratase: fabZ.
20) trans-Dodec-2-enoyl-[acp] <=> Dodecanoyl-[acyl-carrier protein]. Dodecanoyl-[acyl-carrier protein] + NAD+ <=> trans-Dodec-2-enoyl-[acp] + NADH + H+ (R04724, EC 1.3.1.9). Catalysed by enoyl-[acyl-carrier protein] reductase II: fabK.
21) Dodecanoyl-[acyl-carrier protein] + Malonyl-[acyl-carrier protein] => 3-Oxotetradecanoyl-[acp]. Dodecanoyl-[acyl-carrier protein] + Malonyl-[acyl-carrier protein] <=> 3-Oxotetradecanoyl-[acp] + CO2 + Acyl-carrier protein (R04726, EC 2.3.1.179). Catalysed by 3-oxoacyl-[acyl-carrier-protein] synthase II: fabF.
22) 3-Oxotetradecanoyl-[acp] <=> (3R)-3-Hydroxytetradecanoyl-[acyl-carrier protein]. (3R)-3-Hydroxytetradecanoyl-[acyl-carrier protein] + NADP+ <=> 3-Oxotetradecanoyl-[acp] + NADPH + H+ (R04566, EC 1.1.1.100). Catalysed by 3-oxoacyl-[acyl-carrier protein] reductase: fabG, J4854_03405.
23) (3R)-3-Hydroxytetradecanoyl-[acyl-carrier protein] <=> trans-Tetradec-2-enoyl-[acp]. (3R)-3-Hydroxytetradecanoyl-[acyl-carrier protein] <=> trans-Tetradec-2-enoyl-[acp] + H2O (R04568, EC 4.2.1.59). Catalysed by 3-hydroxyacyl-[acyl-carrier-protein] dehydratase: fabZ.
24) trans-Tetradec-2-enoyl-[acp] <=> Tetradecanoyl-[acp]. Tetradecanoyl-[acp] + NAD+ <=> trans-Tetradec-2-enoyl-[acp] + NADH + H+ (R04966, EC 1.3.1.9). Catalysed by enoyl-[acyl-carrier protein] reductase II: fabK.
25) Tetradecanoyl-[acp] + Malonyl-[acyl-carrier protein] => 3-Oxohexadecanoyl-[acp]. Tetradecanoyl-[acp] + Malonyl-[acyl-carrier protein] <=> 3-Oxohexadecanoyl-[acp] + CO2 + Acyl-carrier protein (R04968, EC 2.3.1.179). Catalysed by 3-oxoacyl-[acyl-carrier-protein] synthase II: fabF.
26) 3-Oxohexadecanoyl-[acp] <=> (3R)-3-Hydroxypalmitoyl-[acyl-carrier protein]. (3R)-3-Hydroxypalmitoyl-[acyl-carrier protein] + NADP+ <=> 3-Oxohexadecanoyl-[acp] + NADPH + H+ (R04543, EC 1.1.1.100). Catalysed by 3-oxoacyl-[acyl-carrier protein] reductase: fabG, J4854_03405.
27) (3R)-3-Hydroxypalmitoyl-[acyl-carrier protein] <=> trans-Hexadec-2-enoyl-[acp]. (3R)-3-Hydroxypalmitoyl-[acyl-carrier protein] <=> trans-Hexadec-2-enoyl-[acp] + H2O (R04544, EC 4.2.1.59). Catalysed by 3-hydroxyacyl-[acyl-carrier-protein] dehydratase: fabZ.
28) trans-Hexadec-2-enoyl-[acp] <=> Hexadecanoyl-[acp]. Hexadecanoyl-[acp] + NAD+ <=> trans-Hexadec-2-enoyl-[acp] + NADH + H+ (R04969, EC 1.3.1.9). Catalysed by enoyl-[acyl-carrier protein] reductase II: fabK.

[Reaction sequence 2 (genes listed for only part of it)]
1) Acetyl-CoA <=> Malonyl-CoA. ATP + Acetyl-CoA + HCO3- <=> ADP + Orthophosphate + Malonyl-CoA (R00742, EC 6.4.1.2). Catalysed by acetyl-CoA carboxylase, biotin carboxylase subunit: accC (J4854_02335); acetyl-CoA carboxylase carboxyl transferase subunit alpha: J4854_02345; acetyl-CoA carboxylase carboxyl transferase subunit beta: J4854_02340; acetyl-CoA carboxylase biotin carboxyl carrier protein: J4854_02325.
2) Malonyl-CoA => Malonyl-[acyl-carrier protein]. Malonyl-CoA + Acyl-carrier protein <=> CoA + Malonyl-[acyl-carrier protein] (R01626, EC 2.3.1.39). Catalysed by [acyl-carrier-protein] S-malonyltransferase: fabD (J4854_02310).
3) From the substrate of step 1: Acetyl-CoA => Acetyl-[acyl-carrier protein]. Reaction R01624. No gene is listed for this step.
4) Acetyl-[acyl-carrier protein] + Malonyl-[acyl-carrier protein] => Acetoacetyl-[acp]. Reaction R04355 (fabF), as in step 1 of reaction sequence 1.
Alternative to steps 3-4: Acetyl-CoA + Malonyl-[acyl-carrier protein] => Acetoacetyl-[acp]. Acetyl-CoA + Malonyl-[acyl-carrier protein] <=> Acetoacetyl-[acp] + CoA + CO2 (R10707, EC 2.3.1.180). Catalysed by 3-oxoacyl-[acyl-carrier-protein] synthase III: J4854_02295, J4854_05865.

[Further reactions]
Acyl-[acyl-carrier protein] + Malonyl-[acyl-carrier protein] => 3-Oxoacyl-[acyl-carrier protein]. Acyl-[acyl-carrier protein] + Malonyl-[acyl-carrier protein] <=> 3-Oxoacyl-[acyl-carrier protein] + CO2 + Acyl-carrier protein (R02768, EC 2.3.1.179). Catalysed by 3-oxoacyl-[acyl-carrier-protein] synthase II: fabF.
3-Oxoacyl-[acyl-carrier protein] <=> (3R)-3-Hydroxyacyl-[acyl-carrier protein]. (3R)-3-Hydroxyacyl-[acyl-carrier protein] + NADP+ <=> 3-Oxoacyl-[acyl-carrier protein] + NADPH + H+ (R02767, EC 1.1.1.100). Catalysed by 3-oxoacyl-[acyl-carrier protein] reductase: fabG, J4854_03405.
(3R)-3-Hydroxyacyl-[acyl-carrier protein] <=> trans-2,3-Dehydroacyl-[acyl-carrier protein]. (3R)-3-Hydroxyacyl-[acyl-carrier protein] <=> trans-2,3-Dehydroacyl-[acyl-carrier protein] + H2O (R10208, EC 4.2.1.59). Catalysed by 3-hydroxyacyl-[acyl-carrier-protein] dehydratase: fabZ.
trans-2,3-Dehydroacyl-[acyl-carrier protein] <=> Acyl-[acyl-carrier protein]. Acyl-[acyl-carrier protein] + NAD+ <=> trans-2,3-Dehydroacyl-[acyl-carrier protein] + NADH + H+ (R01403, EC 1.3.1.9). Catalysed by enoyl-[acyl-carrier protein] reductase II: fabK.
Hexadecanoyl-[acp] + Malonyl-[acyl-carrier protein] => 3-Oxostearoyl-[acp]. Hexadecanoyl-[acp] + Malonyl-[acyl-carrier protein] <=> 3-Oxostearoyl-[acp] + Acyl-carrier protein + CO2 (R07762, EC 2.3.1.179). Catalysed by 3-oxoacyl-[acyl-carrier-protein] synthase II: fabF.
3-Oxostearoyl-[acp] <=> (3R)-3-Hydroxyoctadecanoyl-[acyl-carrier protein]. 3-Oxostearoyl-[acp] + NADPH + H+ <=> (3R)-3-Hydroxyoctadecanoyl-[acyl-carrier protein] + NADP+ (R07763, EC 1.1.1.100). Catalysed by 3-oxoacyl-[acyl-carrier protein] reductase: fabG, J4854_03405.
(3R)-3-Hydroxyoctadecanoyl-[acyl-carrier protein] <=> (2E)-Octadecenoyl-[acp]. (3R)-3-Hydroxyoctadecanoyl-[acyl-carrier protein] <=> (2E)-Octadecenoyl-[acp] + H2O (R07764, EC 2.3.1.-, 4.2.1.-). Catalysed by 3-hydroxyacyl-[acyl-carrier-protein] dehydratase: fabZ.
(2E)-Octadecenoyl-[acp] <=> Octadecanoyl-[acyl-carrier protein]. (2E)-Octadecenoyl-[acp] + NADH + H+ <=> Octadecanoyl-[acyl-carrier protein] + NAD+ (R07765, EC 1.3.1.9). Catalysed by enoyl-[acyl-carrier protein] reductase II: fabK.
trans-Dec-2-enoyl-[acp] <=> cis-Dec-3-enoyl-[acp] (R07639, EC 5.3.3.14). Catalysed by trans-2-decenoyl-[acyl-carrier protein] isomerase: J4854_02285.

[Other genes on the map]
J4854_00285: acyl carrier protein [K02078]
J4854_02300: acyl carrier protein [K02078]

[Compounds on the reference map, across all species]
Acetyl-CoA; Malonyl-CoA; Palmitoyl-CoA; Acyl-[acyl-carrier protein]; Acyl-carrier protein; Hexadecanoic acid; Malonate; Long-chain fatty acid; 3-Oxoacyl-[acyl-carrier protein]; trans-2,3-Dehydroacyl-[acyl-carrier protein]; (9Z)-Octadecenoic acid; Oleoyl-[acyl-carrier protein]; Malonyl-[acyl-carrier protein]; (3R)-3-Hydroxyacyl-[acyl-carrier protein]; Octadecanoic acid; Decanoic acid; Dodecanoic acid; Long-chain acyl-CoA; Acetyl-[acyl-carrier protein]; Octadecanoyl-[acyl-carrier protein]; cis-Dec-3-enoyl-[acp]; But-2-enoyl-[acyl-carrier protein]; (3R)-3-Hydroxybutanoyl-[acyl-carrier protein]; (3R)-3-Hydroxydecanoyl-[acyl-carrier protein]; (3R)-3-Hydroxyoctanoyl-[acyl-carrier protein]; (3R)-3-Hydroxypalmitoyl-[acyl-carrier protein]; (3R)-3-Hydroxytetradecanoyl-[acyl-carrier protein]; Dodecanoyl-[acyl-carrier protein]; Acetoacetyl-[acp]; Butyryl-[acp]; 3-Oxohexanoyl-[acp]; (3R)-3-Hydroxyhexanoyl-[acyl-carrier protein]; trans-Hex-2-enoyl-[acp]; Hexanoyl-[acp]; 3-Oxooctanoyl-[acp]; trans-Oct-2-enoyl-[acp]; Octanoyl-[acp]; 3-Oxodecanoyl-[acp]; trans-Dec-2-enoyl-[acp]; Decanoyl-[acp]; 3-Oxododecanoyl-[acp]; (3R)-3-Hydroxydodecanoyl-[acyl-carrier protein]; trans-Dodec-2-enoyl-[acp]; 3-Oxotetradecanoyl-[acp]; trans-Tetradec-2-enoyl-[acp]; Tetradecanoyl-[acp]; 3-Oxohexadecanoyl-[acp]; trans-Hexadec-2-enoyl-[acp]; Hexadecanoyl-[acp]; Octanoic acid; Tetradecanoic acid; (9Z)-Hexadecenoic acid; 3-Oxostearoyl-[acp]; (3R)-3-Hydroxyoctadecanoyl-[acyl-carrier protein]; (2E)-Octadecenoyl-[acp]; Hexadecenoyl-[acyl-carrier protein]; Long-chain acyl-[acyl-carrier protein]; n-7 Unsaturated acyl-[acyl-carrier protein]

This pathway is Fatty acid biosynthesis - Streptococcus lactarius.
KEGG pathway slat00061
Class: Metabolism > Lipid metabolism

[Modules complete in this genome]
Fatty acid biosynthesis, initiation (M00082)
Fatty acid biosynthesis, elongation (M00083)

[Related pathways]
Glycerolipid metabolism; Glycerophospholipid metabolism; Pyruvate metabolism
